Pantothenate/CoA biosynthesis in Candidatus Sungbacteria bacterium

Genome GCA_016432465.1 (Other_Bacteria); 1 of 13 orthologous groups present.

- CoaE, Dephospho-CoA kinase (COG0237; EC 2.7.1.24): HYW89_02230 (QQG45713.1, 193 aa)
  3'-dephospho-CoA + ATP = ADP + CoA + H(+)
Not found in this genome: PanB (COG0413), PanE (COG1893), PanD (COG0853), GadA (COG0076), PanC (COG0414), aPPS (COG1701), CoaA (COG1072), PanK (COG5146), PoK (COG1829), CoaBC (COG0452), CoaD (COG0669), CAB4 (COG1019)
